# Mannose type O-glycan biosynthesis - Synechocystis sp. PCC 6803
KEGG pathway syz00515
Organism: Synechocystis sp. PCC 6803 (Prokaryotes > Bacteria > Cyanobacteriota > Synechocystis)
The steps and any description are KEGG's general ones. This genome's genes are matched to them by orthology.
Class: Metabolism > Glycan biosynthesis and metabolism

Reactions:
Dolichyl phosphate D-mannose + [Protein]-L-serine => (Man)1 (Ser/Thr)1. Dolichyl phosphate D-mannose + [Protein]-L-serine <=> Dolichyl phosphate + G13027 (R07620, EC 2.4.1.109). Catalysed by dolichyl-phosphate-mannose-protein mannosyltransferase: MYO_14650.
